Drought escape (DE) via ABA-independent pathway

Organism: Triticum aestivum
Source: Plant Reactome R-TAE-9928946

Inferred computationally, by protein orthology, from the curated rice pathway; names of forms and residue numbers follow that pathway's proteins.

Part of: Mild drought

Steps (the source gives no order; links and order are inferred where one step's product is used by another):

Step 1. Expression of ELF3 (ABA-independent)
Outputs: Homologues of ELF3
Takes place in: nucleoplasm
Where:
  Homologues of ELF3 = any of LOC100127071, LOC123071043, LOC123183422
Next: step 2

Step 2. Expression of PRR37 (ABA-independent)
Outputs: Homologues of PRR37
Takes place in: nucleoplasm
Inhibited by: Mild drought [cytosol] | Homologues of ELF3
Where:
  Homologues of PRR37 = any of LOC123043495, LOC123187309, LOC123051362
Next: step 5

Step 3. Expression of MADS50 (ABA-independent)
Outputs: Homologues of MADS50
Takes place in: nucleoplasm
Where:
  Homologues of MADS50 = any of LOC123093767, LOC123105942, TraesCS4D02G341700
Next: step 5

Step 4. Expression of OsGI (ABA-independent)
Outputs: Homologues of OsGI
Takes place in: nucleoplasm
Activated by: Mild drought [cytosol]
Where:
  Homologues of OsGI = any of LOC542970, LOC123068975, LOC123077506
Next: step 5

Step 5. Expression of Hd1 (ABA-independent)
Outputs: Homologues of Hd1
Takes place in: nucleoplasm
Activated by: Homologues of PRR37
Inhibited by: Homologues of MADS50 | Homologues of OsGI
Where:
  Homologues of Hd1 = any of LOC123159913, LOC123150094, TraesCS7D02G213000
Next: step 6

Step 6. Expression of florigens (ABA-independent)
Outputs: Homologues of Hd3a
Takes place in: nucleoplasm
Inhibited by: Homologues of Hd1
Where:
  Homologues of Hd3a = any of LOC543392, TraesCS7A02G115400, LOC123162402

Members (18): LOC100127071, LOC123043495, LOC123051362, LOC123068975, LOC123071043, LOC123077506, LOC123093767, LOC123105942, LOC123150094, LOC123159913, LOC123162402, LOC123183422, LOC123187309, LOC542970, LOC543392, TraesCS4D02G341700, TraesCS7A02G115400, TraesCS7D02G213000